(R)-pantothenate biosynthesis in Blastopirellula marina

Class: Cofactor biosynthesis. Proteins placed by automatic annotation (unreviewed entries).

Sub-pathway: (R)-pantoate from 3-methyl-2-oxobutanoate
Step 1 of 2: 3-methyl-2-oxobutanoate hydroxymethyltransferase (EC 2.1.2.11). Genes: panB (C5Y98_19050, A0A2S8FHB4), panB (C5Y83_16740, A0A2S8FL11), panB (C5Y96_08640, A0A2S8FU57), panB (C5Y93_30600, A0A2S8GAH9), panB (C5Y93_08535, A0A2S8GQ19)
  (6R)-5,10-methylene-5,6,7,8-tetrahydrofolate + 3-methyl-2-oxobutanoate + H2O = 2-dehydropantoate + (6S)-5,6,7,8-tetrahydrofolate [RHEA:11824]

Sub-pathway: beta-alanine from L-aspartate
Step 1 of 1: aspartate 1-decarboxylase (EC 4.1.1.11). Genes: panD (C5Y96_13330, A0A2S8FGL2), panD (C5Y98_20210, A0A2S8FHU4), panD (C5Y83_17905, A0A2S8FIZ3)
  L-aspartate + H(+) = beta-alanine + CO2 [RHEA:19497]

Sub-pathway: (R)-pantothenate from (R)-pantoate and beta-alanine
Step 1 of 1: pantoate--beta-alanine ligase (AMP-forming) (EC 6.3.2.1). Genes: panC (C5Y98_19375, A0A2S8FHN1), panC (C5Y83_17060, A0A2S8FII9), panC (C5Y98_14735, A0A2S8FSP4), panC (C5Y96_08970, A0A2S8FUE9), panC (C5Y93_08765, A0A2S8GQ48)
  (R)-pantoate + beta-alanine + ATP = (R)-pantothenate + AMP + diphosphate + H(+) [RHEA:10912]

Not placed at a step:
Other members. Genes: panB (C5Y98_13445, A0A2S8FT65), panC (C5Y93_00985, A0A2S8GU92)
